A KEGG organism pathway
Organism: Alcaligenes sp. NLF5-7 (Prokaryotes > Bacteria > Betaproteobacteria > Alcaligenes)
Derived from the reference map by orthology, which does not show that the pathway is active here.
Only part of this genome's gene assignments is listed here.

Reaction sequence 1:
1. Glycerone phosphate <=> D-Glyceraldehyde 3-phosphate. D-Glyceraldehyde 3-phosphate <=> Glycerone phosphate (R01015, EC 5.3.1.1). Catalysed by triosephosphate isomerase (TIM): tpiA (MID00_13970).
2. D-Glyceraldehyde 3-phosphate <=> 3-Phospho-D-glyceroyl phosphate. D-Glyceraldehyde 3-phosphate + Orthophosphate + NAD+ <=> 3-Phospho-D-glyceroyl phosphate + NADH + H+ (R01061, EC 1.2.1.12). Catalysed by glyceraldehyde 3-phosphate dehydrogenase (phosphorylating): gap (MID00_03745).
3. 3-Phospho-D-glyceroyl phosphate <=> 3-Phospho-D-glycerate. ATP + 3-Phospho-D-glycerate <=> ADP + 3-Phospho-D-glyceroyl phosphate (R01512, EC 2.7.2.3). Catalysed by phosphoglycerate kinase: MID00_03740.
4. 3-Phospho-D-glycerate <=> 2-Phospho-D-glycerate. 2-Phospho-D-glycerate <=> 3-Phospho-D-glycerate (R01518, EC 5.4.2.11). Catalysed by 2,3-bisphosphoglycerate-dependent phosphoglycerate mutase: gpmA (MID00_10255).
5. 2-Phospho-D-glycerate <=> Phosphoenolpyruvate. 2-Phospho-D-glycerate <=> Phosphoenolpyruvate + H2O (R00658, EC 4.2.1.11). Catalysed by enolase 1/2/3: eno (MID00_14495).
6. Phosphoenolpyruvate => Pyruvate. ATP + Pyruvate <=> ADP + Phosphoenolpyruvate (R00200, EC 2.7.1.40). Catalysed by pyruvate kinase: pyk (MID00_04520).

Reaction sequence 2:
1. Pyruvate + Thiamin diphosphate => 2-(alpha-Hydroxyethyl)thiamine diphosphate. Pyruvate + Thiamin diphosphate <=> 2-(alpha-Hydroxyethyl)thiamine diphosphate + CO2 (R00014, EC 1.2.4.1). Catalysed by pyruvate dehydrogenase E1 component: aceE (MID00_17155).
2. 2-(alpha-Hydroxyethyl)thiamine diphosphate + Enzyme N6-(lipoyl)lysine <=> [Dihydrolipoyllysine-residue acetyltransferase] S-acetyldihydrolipoyllysine + Thiamin diphosphate (R03270, EC 1.2.4.1). Catalysed by pyruvate dehydrogenase E1 component: aceE.
3. [Dihydrolipoyllysine-residue acetyltransferase] S-acetyldihydrolipoyllysine <=> Acetyl-CoA + Enzyme N6-(dihydrolipoyl)lysine. Acetyl-CoA + Enzyme N6-(dihydrolipoyl)lysine <=> CoA + [Dihydrolipoyllysine-residue acetyltransferase] S-acetyldihydrolipoyllysine (R02569, EC 2.3.1.12). Catalysed by pyruvate dehydrogenase E2 component (dihydrolipoyllysine-residue acetyltransferase): aceF (MID00_17160).
- Alternative to steps 1-3: Pyruvate => Acetyl-CoA. Pyruvate + CoA + NAD+ <=> Acetyl-CoA + CO2 + NADH + H+ (R00209, EC 1.2.1.104). Catalysed by pyruvate dehydrogenase E1 component: aceE; dihydrolipoyl dehydrogenase: MID00_02505, MID00_17115, lpdA (MID00_17165); pyruvate dehydrogenase E2 component (dihydrolipoyllysine-residue acetyltransferase): aceF.
4. Enzyme N6-(dihydrolipoyl)lysine <=> Enzyme N6-(lipoyl)lysine. Enzyme N6-(dihydrolipoyl)lysine + NAD+ <=> Enzyme N6-(lipoyl)lysine + NADH + H+ (R07618, EC 1.8.1.4). Catalysed by dihydrolipoyl dehydrogenase: MID00_02505, MID00_17115, lpdA.

Reaction sequence 3 (genes listed for only part of it):
1. alpha-D-Glucose => alpha-D-Glucose 6-phosphate. Reaction R01786 or R02189 or R09085.
2. alpha-D-Glucose 6-phosphate <=> D-Fructose 6-phosphate (R13199, EC 5.3.1.9). Catalysed by glucose-6-phosphate isomerase: pgi (MID00_09715).
3. D-Fructose 6-phosphate => D-Fructose 1,6-bisphosphate. Reaction R00756 or R05805.
4. D-Fructose 1,6-bisphosphate <=> Glycerone phosphate + D-Glyceraldehyde 3-phosphate (R01068, EC 4.1.2.13). Catalysed by fructose-bisphosphate aldolase, class II: fba (MID00_03715).
5. Glycerone phosphate <=> D-Glyceraldehyde 3-phosphate. Reaction R01015 (tpiA), as in step 1 of reaction sequence 1.
6. D-Glyceraldehyde 3-phosphate <=> 3-Phospho-D-glyceroyl phosphate. Reaction R01061 (gap), as in step 2 of reaction sequence 1.
7. 3-Phospho-D-glyceroyl phosphate <=> 3-Phospho-D-glycerate. Reaction R01512 (MID00_03740), as in step 3 of reaction sequence 1.
8. 3-Phospho-D-glycerate <=> 2-Phospho-D-glycerate. Reaction R01518 (gpmA), as in step 4 of reaction sequence 1.
9. 2-Phospho-D-glycerate <=> Phosphoenolpyruvate. Reaction R00658 (eno), as in step 5 of reaction sequence 1.
10. Phosphoenolpyruvate => Pyruvate. Reaction R00200 (pyk), as in step 6 of reaction sequence 1.

Further reactions:
- alpha-D-Glucose 6-phosphate <=> beta-D-Glucose 6-phosphate (R02739, EC 5.3.1.9). Catalysed by glucose-6-phosphate isomerase: pgi.
- alpha-D-Glucose 6-phosphate <=> beta-D-Fructose 6-phosphate (R02740, EC 5.3.1.9). Catalysed by glucose-6-phosphate isomerase: pgi.
- Pyruvate <=> Phosphoenolpyruvate. ATP + Pyruvate + H2O <=> AMP + Phosphoenolpyruvate + Orthophosphate (R00199, EC 2.7.9.2). Catalysed by pyruvate, water dikinase: ppsA (MID00_17305).
- Acetaldehyde <=> Acetate. Acetaldehyde + NAD+ + H2O <=> Acetate + NADH + H+ (R00710, EC 1.2.1.3). Catalysed by aldehyde dehydrogenase (NAD+): MID00_03730.

The pathway described above: Glycolysis / Gluconeogenesis - Alcaligenes sp. NLF5-7
KEGG pathway alcn00010
Class: Metabolism > Carbohydrate metabolism

Modules complete in this genome:
- Glycolysis, core module involving three-carbon compounds (M00002)
- Pyruvate oxidation, pyruvate => acetyl-CoA (M00307)
